Pathway: Terpenoid backbone biosynthesis - Ignicoccus islandicus
KEGG pathway iis00900
Organism: Ignicoccus islandicus (Prokaryotes > Archaea > Thermoproteota > Ignicoccus)
Projected from a reference pathway through KEGG orthologs, so not all of it need apply to this organism.
Class: Metabolism > Metabolism of terpenoids and polyketides

C5 isoprenoid biosynthesis, mevalonate pathway, archaea (module M00849, complete in this genome)
(1) Acetyl-CoA <=> Acetoacetyl-CoA. 2 Acetyl-CoA <=> CoA + Acetoacetyl-CoA (R00238, EC 2.3.1.9). Catalysed by acetyl-CoA C-acetyltransferase: EYM_00425, EYM_01350.
(2) Acetoacetyl-CoA + Acetyl-CoA => (S)-3-Hydroxy-3-methylglutaryl-CoA. (S)-3-Hydroxy-3-methylglutaryl-CoA + CoA <=> Acetyl-CoA + H2O + Acetoacetyl-CoA (R01978, EC 2.3.3.10). Catalysed by hydroxymethylglutaryl-CoA synthase: EYM_01345.
(3) (S)-3-Hydroxy-3-methylglutaryl-CoA => (R)-Mevalonate. (R)-Mevalonate + CoA + 2 NADP+ <=> (S)-3-Hydroxy-3-methylglutaryl-CoA + 2 NADPH + 2 H+ (R02082, EC 1.1.1.34). Catalysed by hydroxymethylglutaryl-CoA reductase (NADPH): EYM_00605.
(4) (R)-Mevalonate => (R)-5-Phosphomevalonate. ATP + (R)-Mevalonate <=> ADP + (R)-5-Phosphomevalonate (R02245, EC 2.7.1.36). Catalysed by mevalonate kinase: EYM_07415.
(5) (R)-5-Phosphomevalonate => trans-Anhydromevalonate 5-phosphate. (R)-5-Phosphomevalonate <=> trans-Anhydromevalonate 5-phosphate + H2O (R12894, EC 4.2.1.182). Catalysed by phosphomecalonate degydratase small subunit: EYM_07505; phosphomecalonate degydratase large subunit: EYM_07510.
(6) trans-Anhydromevalonate 5-phosphate => Isopentenyl phosphate. trans-Anhydromevalonate 5-phosphate <=> Isopentenyl phosphate + CO2 (R12895, EC 4.1.1.126). Catalysed by flavin prenyltransferase: EYM_03590; anhydromevalonate phosphate decarboxylase: EYM_06455.
(7) From the product of step 3: (R)-Mevalonate => (R)-Mevalonate 3-phosphate. Reaction R10779. No gene is listed for this step.
(8) (R)-Mevalonate 3-phosphate => (R)-Mevalonate 3,5-bisphosphate. Reaction R10780. No gene is listed for this step.
(9) (R)-Mevalonate 3,5-bisphosphate => Isopentenyl phosphate. Reaction R10781. No gene is listed for this step.
(10) Isopentenyl phosphate => Isopentenyl diphosphate. ATP + Isopentenyl phosphate <=> ADP + Isopentenyl diphosphate (R10093, EC 2.7.4.26). Catalysed by isopentenyl phosphate kinase: EYM_04880.
(11) Isopentenyl diphosphate <=> Dimethylallyl diphosphate (R01123, EC 5.3.3.2). Catalysed by isopentenyl-diphosphate Delta-isomerase: EYM_02820.

C10-C20 isoprenoid biosynthesis, bacteria (module M00364, complete in this genome)
(1) Dimethylallyl diphosphate + Isopentenyl diphosphate => Geranyl diphosphate. Dimethylallyl diphosphate + Isopentenyl diphosphate <=> Diphosphate + Geranyl diphosphate (R01658, EC 2.5.1.1). Catalysed by geranylgeranyl diphosphate synthase, type I: EYM_07935.
(2) Geranyl diphosphate + Isopentenyl diphosphate => trans,trans-Farnesyl diphosphate. Geranyl diphosphate + Isopentenyl diphosphate <=> Diphosphate + trans,trans-Farnesyl diphosphate (R02003, EC 2.5.1.10). Catalysed by geranylgeranyl diphosphate synthase, type I: EYM_07935.
(3) trans,trans-Farnesyl diphosphate + Isopentenyl diphosphate => Geranylgeranyl diphosphate. trans,trans-Farnesyl diphosphate + Isopentenyl diphosphate <=> Diphosphate + Geranylgeranyl diphosphate (R02061, EC 2.5.1.29). Catalysed by geranylgeranyl diphosphate synthase, type I: EYM_07935.

Further reactions
* Geranylgeranyl diphosphate => tritrans,heptacis-Undecaprenyl diphosphate. Geranylgeranyl diphosphate + 7 Isopentenyl diphosphate <=> 7 Diphosphate + tritrans,heptacis-Undecaprenyl diphosphate (R09730, EC 2.5.1.89). Catalysed by tritrans,polycis-undecaprenyl-diphosphate synthase [geranylgeranyl-diphosphate specific]: EYM_01550.

Modules complete in this genome
* C10-C20 isoprenoid biosynthesis, bacteria (M00364)
* C10-C20 isoprenoid biosynthesis, archaea (M00365)
* C5 isoprenoid biosynthesis, mevalonate pathway, archaea (M00849)
